Pathway: Terpenoid backbone biosynthesis - Pseudomonas wayambapalatensis
KEGG pathway pwy00900
Organism: Pseudomonas wayambapalatensis (Prokaryotes > Bacteria > other Gammaproteobacteria > Pseudomonas)
Genes are placed on KEGG's reference pathway by orthology. The organism may not use every step.
Class: Metabolism > Metabolism of terpenoids and polyketides

## C5 isoprenoid biosynthesis, non-mevalonate pathway (module M00096, partly present)
Step 1: D-Glyceraldehyde 3-phosphate + Pyruvate <=> 1-Deoxy-D-xylulose 5-phosphate. Pyruvate + D-Glyceraldehyde 3-phosphate <=> 1-Deoxy-D-xylulose 5-phosphate + CO2 (R05636, EC 2.2.1.7). Catalysed by 1-deoxy-D-xylulose-5-phosphate synthase: dxs (HU734_023220).
Step 2: 1-Deoxy-D-xylulose 5-phosphate => 2-C-Methyl-D-erythritol 4-phosphate. 2-C-Methyl-D-erythritol 4-phosphate + NADP+ <=> 1-Deoxy-D-xylulose 5-phosphate + NADPH + H+ (R05688, EC 1.1.1.267). Catalysed by 1-deoxy-D-xylulose-5-phosphate reductoisomerase: ispC (HU734_006440).
Step 3: 2-C-Methyl-D-erythritol 4-phosphate => 4-(Cytidine 5'-diphospho)-2-C-methyl-D-erythritol. 2-C-Methyl-D-erythritol 4-phosphate + CTP <=> 4-(Cytidine 5'-diphospho)-2-C-methyl-D-erythritol + Diphosphate (R05633, EC 2.7.7.60). Catalysed by 2-C-methyl-D-erythritol 4-phosphate cytidylyltransferase: ispD (HU734_006520).
Step 4: 4-(Cytidine 5'-diphospho)-2-C-methyl-D-erythritol => 2-Phospho-4-(cytidine 5'-diphospho)-2-C-methyl-D-erythritol. 4-(Cytidine 5'-diphospho)-2-C-methyl-D-erythritol + ATP <=> 2-Phospho-4-(cytidine 5'-diphospho)-2-C-methyl-D-erythritol + ADP (R05634, EC 2.7.1.148). Catalysed by 4-diphosphocytidyl-2-C-methyl-D-erythritol kinase: ispE (HU734_021805).
Step 5: 2-Phospho-4-(cytidine 5'-diphospho)-2-C-methyl-D-erythritol => 2-C-Methyl-D-erythritol 2,4-cyclodiphosphate. 2-Phospho-4-(cytidine 5'-diphospho)-2-C-methyl-D-erythritol <=> 2-C-Methyl-D-erythritol 2,4-cyclodiphosphate + CMP (R05637, EC 4.6.1.12). Catalysed by 2-C-methyl-D-erythritol 2,4-cyclodiphosphate synthase: ispF (HU734_006540).
Step 6: 2-C-Methyl-D-erythritol 2,4-cyclodiphosphate => 1-Hydroxy-2-methyl-2-butenyl 4-diphosphate. 2-C-Methyl-D-erythritol 2,4-cyclodiphosphate + 2 Reduced ferredoxin <=> 1-Hydroxy-2-methyl-2-butenyl 4-diphosphate + H2O + 2 Oxidized ferredoxin (R08689, EC 1.17.7.1). Catalysed by (E)-4-hydroxy-3-methylbut-2-enyl-diphosphate synthase: ispG (HU734_005215). Alternatively: 1-Hydroxy-2-methyl-2-butenyl 4-diphosphate + H2O + Oxidized flavodoxin <=> 2-C-Methyl-D-erythritol 2,4-cyclodiphosphate + Reduced flavodoxin (R10859, EC 1.17.7.3). Catalysed by (E)-4-hydroxy-3-methylbut-2-enyl-diphosphate synthase: ispG.
Step 7: 1-Hydroxy-2-methyl-2-butenyl 4-diphosphate => Isopentenyl diphosphate. 1-Hydroxy-2-methyl-2-butenyl 4-diphosphate + 2 Reduced ferredoxin + 2 H+ <=> Isopentenyl diphosphate + 2 Oxidized ferredoxin + H2O (R05884, EC 1.17.7.4). Catalysed by 4-hydroxy-3-methylbut-2-en-1-yl diphosphate reductase: ispH (HU734_022140).
Step 8: Isopentenyl diphosphate <=> Dimethylallyl diphosphate. Reaction R01123. No gene is listed for this step.

## C10-C20 isoprenoid biosynthesis, bacteria (module M00364, partly present)
Step 1: Dimethylallyl diphosphate + Isopentenyl diphosphate => Geranyl diphosphate. Dimethylallyl diphosphate + Isopentenyl diphosphate <=> Diphosphate + Geranyl diphosphate (R01658, EC 2.5.1.1). Catalysed by geranylgeranyl diphosphate synthase, type II: ispA (HU734_023215).
Step 2: Geranyl diphosphate + Isopentenyl diphosphate => trans,trans-Farnesyl diphosphate. Geranyl diphosphate + Isopentenyl diphosphate <=> Diphosphate + trans,trans-Farnesyl diphosphate (R02003, EC 2.5.1.10). Catalysed by geranylgeranyl diphosphate synthase, type II: ispA.
Step 3: trans,trans-Farnesyl diphosphate + Isopentenyl diphosphate => Geranylgeranyl diphosphate. trans,trans-Farnesyl diphosphate + Isopentenyl diphosphate <=> Diphosphate + Geranylgeranyl diphosphate (R02061, EC 2.5.1.29). Catalysed by geranylgeranyl diphosphate synthase, type II: ispA.

## Further reactions
Acetyl-CoA <=> Acetoacetyl-CoA. 2 Acetyl-CoA <=> CoA + Acetoacetyl-CoA (R00238, EC 2.3.1.9). Catalysed by acetyl-CoA C-acetyltransferase: HU734_004120, HU734_009630, HU734_012675, HU734_021415.
(S)-3-Hydroxy-3-methylglutaryl-CoA <=> (R)-Mevalonate. (R)-Mevalonate + CoA + 2 NAD+ <=> (S)-3-Hydroxy-3-methylglutaryl-CoA + 2 NADH + 2 H+ (R02081, EC 1.1.1.88). Catalysed by hydroxymethylglutaryl-CoA reductase: HU734_016350.
trans-Anhydromevalonate 5-phosphate => Isopentenyl phosphate. trans-Anhydromevalonate 5-phosphate <=> Isopentenyl phosphate + CO2 (R12895, EC 4.1.1.126). Catalysed by flavin prenyltransferase: ubiX (HU734_023065).
1-Hydroxy-2-methyl-2-butenyl 4-diphosphate => Dimethylallyl diphosphate. Dimethylallyl diphosphate + 2 Oxidized ferredoxin + H2O <=> 1-Hydroxy-2-methyl-2-butenyl 4-diphosphate + 2 Reduced ferredoxin + 2 H+ (R08210, EC 1.17.7.4). Catalysed by 4-hydroxy-3-methylbut-2-en-1-yl diphosphate reductase: ispH.
trans,trans-Farnesyl diphosphate => di-trans,poly-cis-Undecaprenyl diphosphate. trans,trans-Farnesyl diphosphate + 8 Isopentenyl diphosphate <=> di-trans,poly-cis-Undecaprenyl diphosphate + 8 Diphosphate (R06447, EC 2.5.1.31). Catalysed by undecaprenyl diphosphate synthase: uppS (HU734_006430).
trans,trans-Farnesyl diphosphate => all-trans-Octaprenyl diphosphate. trans,trans-Farnesyl diphosphate + 5 Isopentenyl diphosphate <=> all-trans-Octaprenyl diphosphate + 5 Diphosphate (R09248, EC 2.5.1.90). Catalysed by octaprenyl-diphosphate synthase: HU734_004785.
